EMBL GEMs Porphyrobacter dokdonensis DSW 74: Amino acids and related molecules
Organism: Porphyrobacter dokdonensis DSW 74
9 reactions and 7 genes.
The model file names no subsystems; reactions are grouped by the subsystem or pathway that their identifiers have in BiGG, VMH, KEGG or MetaCyc, so a group may be only a fragment of its pathway.

reaction | equation | compartment | EC | gene rule | PMID
Dihydroxy acid dehydratase  2 3 dihydroxy 3 methylpentanoate | (R)-2,3-Dihydroxy-3-methylpentanoate -> H2O + R 2 Oxo 3 methylpentanoate | cytosol | - | WP_068862282.1 | -
Isoleucine dehydrogenase | H2O + L-Isoleucine + NAD+ <-> H+ + NADH + Ammonium + R 2 Oxo 3 methylpentanoate | cytosol | 1.4.1.20, 1.4.1.9 | WP_068861834.1 | -
Histidinol phosphate transaminase | L-Glutamate + 3-(Imidazol-4-yl)-2-oxopropyl phosphate -> 2-Oxoglutarate + H+ + L-Histidinol phosphate | cytosol | 2.6.1.9 | WP_068865445.1 | -
Ornithine carbamoyltransferase | Carbamoyl phosphate + L Ornithine <-> L-Citrulline + H+ + Phosphate | cytosol | 2.1.3.3 | WP_068865898.1 | -
Phosphoribosyl AMP cyclohydrolase | H+ + H2O + 1-(5-Phosphoribosyl)-AMP -> 1-(5-Phosphoribosyl)-5-[(5-phosphoribosylamino)methylideneamino]imidazole-4-carboxamide | cytosol | 3.5.4.19 | WP_068862435.1 | -
O succinylhomoserine lyase  methanethiol | O-Succinyl-L-homoserine + Methanethiol -> H+ + L-Methionine + Succinate | cytosol | 4.2.99.9 | - | -
L methionine S oxide reductase  H2O2 | Hydrogen peroxide + L-Methionine -> H2O + L Methionine S oxide | cytosol | - | WP_068864706.1 | -
L methionine S oxide reductase  trdrd | Reduced thioredoxin + L Methionine S oxide -> H2O + L-Methionine + Oxidized thioredoxin | cytosol | 1.8.4.13, 1.8.4.14 | WP_068864706.1 | -
Tryptophanase  L cysteine | L-Cysteine + H2O -> H+ + Hydrogen sulfide + Ammonium + Pyruvate | cytosol | 4.4.1.1, 4.4.1.28, 4.4.1.8 | WP_068862210.1 | -